A KEGG organism pathway
Organism: Paenibacillus tianjinensis (Prokaryotes > Bacteria > Bacilli > Paenibacillus)
Projected from a reference pathway through KEGG orthologs, so not all of it need apply to this organism.

Reaction sequence 1
(1) L-Valine <=> 3-Methyl-2-oxobutanoic acid. L-Valine + 2-Oxoglutarate <=> 3-Methyl-2-oxobutanoic acid + L-Glutamate (R01214, EC 2.6.1.42). Catalysed by branched-chain amino acid aminotransferase: ilvE (JRJ22_22995).
(2) 3-Methyl-2-oxobutanoic acid => 2-Dehydropantoate. 5,10-Methylenetetrahydrofolate + 3-Methyl-2-oxobutanoic acid + H2O <=> Tetrahydrofolate + 2-Dehydropantoate (R01226, EC 2.1.2.11). Catalysed by 3-methyl-2-oxobutanoate hydroxymethyltransferase: panB (JRJ22_17960).
(3) 2-Dehydropantoate <=> (R)-Pantoate. (R)-Pantoate + NADP+ <=> 2-Dehydropantoate + NADPH + H+ (R02472, EC 1.1.1.169). Catalysed by 2-dehydropantoate 2-reductase: JRJ22_13575, JRJ22_13600, JRJ22_21905.
(4) New starting compound: L-Aspartate => beta-Alanine. L-Aspartate <=> beta-Alanine + CO2 (R00489, EC 4.1.1.11). Catalysed by aspartate 1-decarboxylase: JRJ22_17950.
(5) (R)-Pantoate + beta-Alanine => Pantothenate. ATP + (R)-Pantoate + beta-Alanine <=> AMP + Diphosphate + Pantothenate (R02473, EC 6.3.2.1). Catalysed by pantoate--beta-alanine ligase: JRJ22_17955.

Reaction sequence 2
(1) Pantothenate => D-4'-Phosphopantothenate. ATP + Pantothenate <=> ADP + D-4'-Phosphopantothenate (R03018, EC 2.7.1.33). Catalysed by type III pantothenate kinase: JRJ22_00320; type II pantothenate kinase: coaW (JRJ22_17145).
(2) D-4'-Phosphopantothenate => (R)-4'-Phosphopantothenoyl-L-cysteine. CTP + D-4'-Phosphopantothenate + L-Cysteine <=> CMP + Diphosphate + (R)-4'-Phosphopantothenoyl-L-cysteine (R04231, EC 6.3.2.5). Catalysed by phosphopantothenoylcysteine decarboxylase / phosphopantothenate---cysteine ligase: coaBC (JRJ22_11040).
(3) (R)-4'-Phosphopantothenoyl-L-cysteine => Pantetheine 4'-phosphate. (R)-4'-Phosphopantothenoyl-L-cysteine <=> Pantetheine 4'-phosphate + CO2 (R03269, EC 4.1.1.36). Catalysed by phosphopantothenoylcysteine decarboxylase / phosphopantothenate---cysteine ligase: coaBC.
(4) Pantetheine 4'-phosphate <=> Dephospho-CoA. ATP + Pantetheine 4'-phosphate <=> Diphosphate + Dephospho-CoA (R03035, EC 2.7.7.3). Catalysed by pantetheine-phosphate adenylyltransferase: coaD (JRJ22_11980).
(5) Dephospho-CoA => CoA. ATP + Dephospho-CoA <=> ADP + CoA (R00130, EC 2.7.1.24). Catalysed by dephospho-CoA kinase: JRJ22_08990.

Reaction sequence 3
(1) Uracil <=> 5,6-Dihydrouracil. 5,6-Dihydrouracil + NAD+ <=> Uracil + NADH + H+ (R00977, EC 1.3.1.1). Catalysed by dihydropyrimidine dehydrogenase (NAD+) subunit PreT: JRJ22_27615; dihydropyrimidine dehydrogenase (NAD+) subunit PreA: preA (JRJ22_27610).
(2) 5,6-Dihydrouracil => 3-Ureidopropionate. 5,6-Dihydrouracil + H2O <=> 3-Ureidopropionate (R02269, EC 3.5.2.2). Catalysed by dihydropyrimidinase: hydA (JRJ22_27605).
(3) 3-Ureidopropionate => beta-Alanine. 3-Ureidopropionate + H2O <=> beta-Alanine + CO2 + Ammonia (R00905, EC 3.5.1.6). Catalysed by beta-ureidopropionase / N-carbamoyl-L-amino-acid hydrolase: JRJ22_01470, JRJ22_04445.
(4) New starting compound: Thymine => (R)-5,6-Dihydrothymine. (R)-5,6-Dihydrothymine + NAD+ <=> Thymine + NADH + H+ (R11026, EC 1.3.1.1). Catalysed by dihydropyrimidine dehydrogenase (NAD+) subunit PreT: JRJ22_27615; dihydropyrimidine dehydrogenase (NAD+) subunit PreA: preA.
(5) (R)-5,6-Dihydrothymine => (R)-3-Ureidoisobutyrate. (R)-5,6-Dihydrothymine + H2O <=> (R)-3-Ureidoisobutyrate (R03055, EC 3.5.2.2). Catalysed by dihydropyrimidinase: hydA.
(6) (R)-3-Ureidoisobutyrate => (R)-3-Amino-2-methylpropanoate. (R)-3-Ureidoisobutyrate + H2O <=> (R)-3-Amino-2-methylpropanoate + CO2 + Ammonia (R04666, EC 3.5.1.6). Catalysed by beta-ureidopropionase / N-carbamoyl-L-amino-acid hydrolase: JRJ22_01470, JRJ22_04445.

Further reactions
  3-Aminopropanal => beta-Alanine. 3-Aminopropanal + NAD+ + H2O <=> beta-Alanine + NADH + H+ (R00904, EC 1.2.1.3). Catalysed by aldehyde dehydrogenase (NAD+): JRJ22_27810.
  CoA + Apo-[acyl-carrier protein] => Acyl-carrier protein + Adenosine 3',5'-bisphosphate. CoA + Apo-[acyl-carrier protein] <=> Adenosine 3',5'-bisphosphate + Acyl-carrier protein (R01625, EC 2.7.8.7, 2.7.8.-). Catalysed by holo-[acyl-carrier protein] synthase: acpS (JRJ22_02315); 4'-phosphopantetheinyl transferase: JRJ22_06365, JRJ22_22720.
  Pyruvate => (S)-2-Acetolactate. (S)-2-Acetolactate + CO2 <=> 2 Pyruvate (R00226, EC 2.2.1.6). Catalysed by acetolactate synthase I/II/III large subunit: ilvB (JRJ22_05685), JRJ22_18325, JRJ22_21310; acetolactate synthase I/III small subunit: ilvN (JRJ22_05690).
  (S)-2-Acetolactate => (R)-2,3-Dihydroxy-3-methylbutanoate. (R)-2,3-Dihydroxy-3-methylbutanoate + NADP+ <=> (S)-2-Acetolactate + NADPH + H+ (R04439, EC 1.1.1.86). Catalysed by ketol-acid reductoisomerase: ilvC (JRJ22_05695).
  (R)-2,3-Dihydroxy-3-methylbutanoate => 3-Methyl-2-oxobutanoic acid. (R)-2,3-Dihydroxy-3-methylbutanoate <=> 3-Methyl-2-oxobutanoic acid + H2O (R04441, EC 4.2.1.9). Catalysed by dihydroxy-acid dehydratase: ilvD (JRJ22_07535).
  Pantetheine => Pantetheine 4'-phosphate. ATP + Pantetheine <=> ADP + Pantetheine 4'-phosphate (R02971, EC 2.7.1.33). Catalysed by type III pantothenate kinase: JRJ22_00320; type II pantothenate kinase: coaW.
  N-((R)-Pantothenoyl)-L-cysteine => (R)-4'-Phosphopantothenoyl-L-cysteine. ATP + N-((R)-Pantothenoyl)-L-cysteine <=> ADP + (R)-4'-Phosphopantothenoyl-L-cysteine (R04391, EC 2.7.1.33). Catalysed by type III pantothenate kinase: JRJ22_00320; type II pantothenate kinase: coaW.

This pathway is Pantothenate and CoA biosynthesis - Paenibacillus tianjinensis.
KEGG pathway ptj00770
Class: Metabolism > Metabolism of cofactors and vitamins

Modules complete in this genome
  Valine/isoleucine biosynthesis, pyruvate => valine / 2-oxobutanoate => isoleucine (M00019)
  Pyrimidine degradation, uracil => beta-alanine, thymine => 3-aminoisobutanoate (M00046)
  Pantothenate biosynthesis, valine/L-aspartate => pantothenate (M00119)
  Coenzyme A biosynthesis, pantothenate => CoA (M00120)
